Organism: Lactuca sativa
Source: MapMan bin assignment (PLAZA 5.0)

Genes assigned to this bin (2):
- Lsat_1_v5_gn_3_1441
- Lsat_1_v5_gn_6_2821

MapMan bin: Nutrient uptake > nitrogen assimilation > nitrate uptake system > nitrate transceptor (NRT1.1)
Identifier: 25.1.2.1
Parent bin: Nutrient uptake > nitrogen assimilation > nitrate uptake system
